Hydrogen sulfide biosynthesis in Alkalicoccus daliensis

Class: Sulfur metabolism. Proteins placed by automatic annotation (unreviewed entries).

Sub-pathway: sulfite from sulfate
Step 1 of 3: sulfate adenylyltransferase (EC 2.7.7.4). Genes: sat (SAMN04488053_11933, A0A1H0KR79)
  sulfate + ATP + H(+) = adenosine 5'-phosphosulfate + diphosphate [RHEA:18133]
Step 2 of 3: adenylyl-sulfate kinase (EC 2.7.1.25). Genes: cysC (SAMN04488053_11931, A0A1H0KQZ6)
  adenosine 5'-phosphosulfate + ATP = 3'-phosphoadenylyl sulfate + ADP + H(+) [RHEA:24152]

Sub-pathway: hydrogen sulfide from sulfite (NADPH route)
Step 1 of 1: assimilatory sulfite reductase (NADPH) (EC 1.8.1.2). Genes: cysI (SAMN04488053_11926, A0A1H0KQI3)
  hydrogen sulfide + 3 NADP(+) + 3 H2O = sulfite + 3 NADPH + 4 H(+) [RHEA:13801]
